Organism: Tenacibaculum aiptasiae. Proteins placed by automatic annotation (unreviewed entries).

Sub-pathway: N(2)-acetyl-L-ornithine from L-glutamate
Step 2 of 4: acetylglutamate kinase (EC 2.7.2.8). Genes: argB (F7018_06595, A0A7J5AQT7)
  N-acetyl-L-glutamate + ATP = N-acetyl-L-glutamyl 5-phosphate + ADP [RHEA:14629]
Step 3 of 4: N-acetyl-gamma-glutamyl-phosphate reductase (EC 1.2.1.38). Genes: argC (F7018_06575, A0A7J5AR10)
  N-acetyl-L-glutamate 5-semialdehyde + phosphate + NADP(+) = N-acetyl-L-glutamyl 5-phosphate + NADPH + H(+) [RHEA:21588]

Sub-pathway: carbamoyl phosphate from bicarbonate
Step 1 of 1: carbamoyl-phosphate synthase (glutamine-hydrolyzing) (EC 6.3.5.5). Genes: carA (F7018_11885, A0A7J5AC65)
  hydrogencarbonate + L-glutamine + 2 ATP + H2O = carbamoyl phosphate + L-glutamate + 2 ADP + phosphate + 2 H(+) [RHEA:18633]
  L-glutamine + H2O = L-glutamate + NH4(+) [RHEA:15889]

Sub-pathway: L-arginine from L-ornithine and carbamoyl phosphate
Step 3 of 3: argininosuccinate lyase (EC 4.3.2.1). Genes: argH (F7018_06605, A0A7J5AQS1)
  2-(N(omega)-L-arginino)succinate = fumarate + L-arginine [RHEA:24020]

Not placed at a step:
Member: N-succinylornithine carbamoyltransferase (EC 2.1.3.11). Genes: argF' (F7018_06590, A0A7J5AQS8)
  N(2)-succinyl-L-ornithine + carbamoyl phosphate = N(2)-succinyl-L-citrulline + phosphate + H(+) [RHEA:25884]
Other members. Genes: F7018_06570 (A0A7J5AQT1)

Pathway: L-arginine biosynthesis (amino-acid biosynthesis) in Tenacibaculum aiptasiae.
